violdelphin biosynthesis

Organism: Humulus lupulus
Source: HopCyc enzyme list, placed on PMN pathways by enzyme name (computationally predicted pathway/genome database)

Identifier: PWY-7458
Pathway class: Anthocyanin Biosynthesis
Linked pathways: delphinidin-3-O-β-D-glucoside -> anthocyanin biosynthesis (delphinidin 3-O-glucoside)
Expected taxonomic range: Magnoliopsida
Expected taxonomic range: Magnoliopsida
References: PMID 19554240, 7763601, 17174991, 12353624, 20971893, 22673029, 24179131

Summary (from the reference record of this pathway):
The occurrence of 7-polyacylated anthocyanins as the main pigments inducing blue color(s) in flowers has been reported from various plant families [PMID 19554240]. Many of them are delphinidin derivatives which have been found in the Campanulaceae family, for instance violdelphin (this pathway) [PMID 7763601], campanin [PMID 7763601] and platyconin but also in the Asteracea family where cinerarin dominates and the Goodeniaceae family with Leschenaultia blue anthocyanin 1 as the principal blue flower pigment [PMID 17174991]. The formation and color depth of the blue hues depend on the developmental stage of the sepals during anthesis [PMID 12353624] or the genetic constitution of the plants which in turn reflects the activation and specificities of the involved enzymes. The formation of delphinidin 3-O-rutinoside from delphinidin-3-O-β-D-glucoside is considered the first committed step in the violdelphin biosynthesis followed by the crucial step of the 7-O-glucosylation of the delphinidin 3-rutinoside to yield delphinidin 3-O-rutinoside-7-O-glucoside [PMID 20971893, 22673029]. The anthocyanin 3,7-diglucosides are also the initial point for the biosynthesis of pigments other than delphinidin derivatives (see cyanidin 3,7-diglucoside polyacylation biosynthesis). The noteworthiness of this pathway is the utilization of one acyl-glucose donor, i.e. 1-O-4-hydroxybenzoyl-β-D-glucose by both glucosyltransferases and acetyltransferases which further furnish the delphinidin 7-O-side chain. The donor provides both glucosyl- and p-hydroxybenzoyl groups and in doing so serves as a zwitter donor in the violdelphin biosynthesis [PMID 24179131]. The two acylation steps in the pathway, i.e. the conversion of delphinidin 3-O-rutinoside-7-O-glucoside to delphinidin 3-O-rutinoside-7-O-(6-O-(p-hydroxybenzoyl)-glucoside) and delphinidin 3-O-rutinoside-7-O-(6-O-(4-O-(glucosyl)-oxybenzoyl)-glucoside) to violdelphin have been demonstrated in crude extracts from sepals of Delphinium grandiflorum. Although the cDNA (SCPL2) for the acyl-glucose dependent anthocyanin glucoside(s) acyltransferase was obtained the expression in an recombinant organism failed but its molecular function could be confirmed in vivo in white Delphinium varieties where the gene was absent [PMID 24179131]. Two cDNA's encoding for the acyl-glucose dependent anthocyanin 7-O-(6-O-(p-hydroxybenzoyl)-glucoside) glucosyltransferase catalyzing the conversion of delphinidin 3-O-rutinoside-7-O-(6-O-(p-hydroxybenzoyl)-glucoside) to delphinidin 3-O-rutinoside-7-O-(6-O-(4-O-(glucosyl)-oxybenzoyl)-glucoside) were also isolated, expressed in E. coli and biochemically identified. Both, glucosyltransferase and acyltransferase were localized to the vacuole which coincides with the localization of violdelphin [PMID 24179131] and the occurrence of other enzymes of the pathway [PMID 20971893, 22673029].

Steps:
1. UDP-β-L-rhamnose + delphinidin-3-O-β-D-glucoside => delphinidin 3-rutinoside + UDP + H+ (EC 2.4.1.-; RXN-15350)
   no enzyme is linked to this step in the database
2. delphinidin 3-rutinoside + 1-O-4-hydroxybenzoyl-β-D-glucose => delphinidin 3-O-rutinoside-7-O-glucoside + 4-hydroxybenzoate (EC 2.4.1.-; RXN-15351)
   no enzyme is linked to this step in the database
3. delphinidin 3-O-rutinoside-7-O-glucoside + 1-O-4-hydroxybenzoyl-β-D-glucose => delphinidin 3-O-rutinoside-7-O-(6-O-(p-hydroxybenzoyl)-glucoside) + D-glucopyranose (EC 2.3.1.-; RXN-15352)
   enzyme: delphinidin3-rutinoside 7-glucoside acyltransferase, encoded by 003444F.G19, 006591F.G2, 000297F.G53, 004352F.G12, 006836F.G7, 002348F.G8
4. delphinidin 3-O-rutinoside-7-O-(6-O-(p-hydroxybenzoyl)-glucoside) + 1-O-4-hydroxybenzoyl-β-D-glucose => delphinidin 3-O-rutinoside-7-O-(6-O-(4-O-(glucosyl)-oxybenzoyl)-glucoside) + 4-hydroxybenzoate + H+ (EC 2.4.1.-; RXN-15353)
   no enzyme is linked to this step in the database
5. delphinidin 3-O-rutinoside-7-O-(6-O-(4-O-(glucosyl)-oxybenzoyl)-glucoside) + 1-O-4-hydroxybenzoyl-β-D-glucose => violdelphin + D-glucopyranose (EC 2.3.1.-; RXN-15354)
   enzyme: delphinidin 3-O-rutinoside-7-O-(6-O-(4-O-(glucosyl)-oxybenzoyl)-glucoside acyltransferase, encoded by 003444F.G19, 006591F.G2, 000297F.G53, 004352F.G12, 006836F.G7, 002348F.G8

Genes (6): 003444F.G19, 006591F.G2, 000297F.G53, 004352F.G12, 006836F.G7, 002348F.G8
